Organism: Microbacter sp. GSS18, genome GCA_029319145.1 (Bacteroidota); 24 of 67 orthologous groups of one pathway present.

- DusA, tRNA-dihydrouridine synthase (COG0042; EC 1.3.1.91): P0L94_04630 (WES65360.1, 388 aa)
- MiaA, tRNA A37 N6-isopentenylltransferase MiaA (COG0324; EC 2.5.1.75): P0L94_06985 (WES65809.1, 306 aa)
- MiaB, tRNA A37 methylthiotransferase MiaB (COG0621; EC 2.8.4.3): P0L94_06990 (WES65810.1, 517 aa)
- TsaB, tRNA A37 threonylcarbamoyladenosine modification protein TsaB (COG1214): P0L94_09965 (WES62785.1, 219 aa)
- TsaC, tRNA A37 threonylcarbamoyladenosine synthetase subunit TsaC/SUA5/YrdC (COG0009; EC 2.7.7.87): P0L94_07745 (WES65955.1, 295 aa)
- TsaD, tRNA A37 threonylcarbamoyltransferase TsaD (COG0533; EC 2.3.1.234): P0L94_09955 (WES62783.1, 359 aa)
- TsaE, tRNA A37 threonylcarbamoyladenosine biosynthesis protein TsaE (COG0802): P0L94_09970 (WES62786.1, 166 aa)
- TrmB, tRNA G46 N7-methylase TrmB (COG0220; EC 2.1.1.33): P0L94_08515 (WES66106.1, 243 aa)
- TrmD, tRNA G37 N-methylase TrmD (COG0336; EC 2.1.1.228): P0L94_03880 (WES65215.1, 225 aa)
- MnmA, tRNA U34 2-thiouridine synthase MnmA/TrmU, contains the PP-loop ATPase domain (COG0482; EC 2.8.1.13): P0L94_04040 (WES65247.1, 366 aa)
- PcnB, tRNA nucleotidyltransferase/poly(A) polymerase (COG0617; EC 2.7.7.72): P0L94_14105 (WES63593.1, 475 aa)
- Gcd14, tRNA A58 N-methylase Trm61 (COG2519; EC 2.1.1.220): P0L94_05515 (WES65525.1, 332 aa), P0L94_11105 (WES63001.1, 364 aa)
- SpoU, tRNA G18 (ribose-2'-O)-methylase SpoU (COG0566; EC 2.1.1.34): P0L94_01595 (WES64776.1, 332 aa), P0L94_05560 (WES65533.1, 270 aa), P0L94_06885 (WES65790.1, 268 aa), P0L94_13280 (WES63430.1, 214 aa)
- TadA, tRNA(Arg) A34 adenosine deaminase TadA (COG0590; EC 3.5.4.33): P0L94_10065 (WES62804.1, 170 aa), P0L94_10130 (WES62817.1, 159 aa), P0L94_10155 (WES62822.1, 196 aa), P0L94_17505 (WES64248.1, 153 aa)
- RluF, tRNA(Tyr)-35 pseudouridylate synthase RluF (COG1187): P0L94_06620 (WES65741.1, 268 aa)
- TilS, tRNA(Ile)-lysidine synthase TilS/MesJ or tRNA-C32 2-thiocytidine synthase TtcA (COG0037; EC 6.3.4.19;EC 2.8.1.-): P0L94_15490 (WES63858.1, 332 aa)
- Trm4, tRNA-C34 or C48 C5-methylase Trm4/Trm9 (COG0144; EC:2.1.1.229;EC 2.1.1.-): P0L94_05255 (WES65475.1, 456 aa)
- TrmA, tRNA/tmRNA/rRNA uracil-C5-methylase, TrmA/RlmC/RlmD family (COG2265; EC 2.1.1.35;EC 2.1.1.189;EC 2.1.1.190): P0L94_09115 (WES66223.1, 441 aa)
- Dcm, tRNA-C38 C5-methylase DNMT2/TRDMT1 (COG0270; EC 2.1.1.204): P0L94_00865 (WES64635.1, 402 aa)
- CmoM, tRNA-U34 5-carboxymethoxyuridine methylase CmoM (COG2227; EC:2.1.1.-): P0L94_00495 (WES64563.1, 221 aa), P0L94_00715 (WES64605.1, 230 aa), P0L94_12595 (WES63295.1, 276 aa)
- TapT, tRNA-U47 aminocarboxypropyltransferase TapT (COG1187; EC:2.5.1.25): P0L94_06620 (WES65741.1, 268 aa)
- TrmR, tRNA 5-hydroxyU34 O-methylase TrmR/YrrM (COG4122; EC 2.1.1.-): P0L94_02450 (WES64943.1, 224 aa), P0L94_02940 (WES65038.1, 211 aa)
- TruA, tRNA-U38,U39,U40 pseudouridine synthase TruA (COG0101; EC 5.4.99.12): P0L94_10485 (WES62886.1, 284 aa)
- TruB, tRNA-U55 pseudouridine synthase TruB (COG0130; EC 5.4.99.25): P0L94_07485 (WES65907.1, 304 aa)
Not found in this genome: MiaE (COG4445), TcdA (COG1179), Bud32 (COG3642), Pcc1 (COG2892), Trm11 (COG1041), MnmC (COG4121), MnmE (COG0486), MnmG (COG0445), QueA (COG0809), QueC (COG0603), QueD (COG0720), QueE (COG0602), QueFC (COG0780), QueG (COG1600), CCA1 (COG1746), Cgi121 (COG1617), Pus10 (COG1258), SEN2 (COG1676), SelU (COG2603), Tan1 (COG1818), Tgt (COG0343), Thg1 (COG4021), TiaS (COG1571), TmcA (COG1444), TmcAL (COG1323), Trl1 (COG5324), Trm5 (COG2520), Trm7 (COG0293), TrmFO (COG1206), TrmJ (COG0565), CmoB (COG0500), TrmK (COG2384), TrmL (COG0219), TrmN6 (COG4123), TrmO (COG1720), TrmY (COG1901), Trm1 (COG1867), Trm10 (COG2419), Trm14 (COG0116), TruD (COG0585), Tyw1 (COG0731), Tyw3 (COG1590),  (COG2117)

Pathway or system: tRNA modification.
